UDP-alpha-D-xylose biosynthesis in Folsomia candida

Class: Nucleotide-sugar biosynthesis. Proteins placed by automatic annotation (unreviewed entries).

Sub-pathway: UDP-alpha-D-xylose from UDP-alpha-D-glucuronate
Step 1 of 1: UDP-glucuronate decarboxylase (EC 4.1.1.35). Genes: Fcan01_21797 (A0A226DFH3)
  UDP-alpha-D-glucuronate + H(+) = UDP-alpha-D-xylose + CO2 [RHEA:23916]
